Pathway: Ribosome - Pelagibacterium flavum
KEGG pathway pem03010
Organism: Pelagibacterium flavum (Prokaryotes > Bacteria > Alphaproteobacteria > Pelagibacterium)
The steps and any description are KEGG's general ones. This genome's genes are matched to them by orthology.
Class: Genetic Information Processing > Translation

Genes
  rpsA (OF122_19395): 30S ribosomal protein S1 [K02945]
  rpsB (OF122_11070): 30S ribosomal protein S2 [K02967]
  rpsC (OF122_09355): 30S ribosomal protein S3 [K02982]
  rpsD (OF122_08500): 30S ribosomal protein S4 [K02986]
  rpsE (OF122_09410): 30S ribosomal protein S5 [K02988]
  rpsF (OF122_13420): 30S ribosomal protein S6 [K02990]
  rpsG (OF122_09305): 30S ribosomal protein S7 [K02992]
  rpsH (OF122_09395): 30S ribosomal protein S8 [K02994]
  rpsI (OF122_11665): 30S ribosomal protein S9 [K02996]
  rpsJ (OF122_09320): 30S ribosomal protein S10 [K02946]
  rpsK (OF122_09440): 30S ribosomal protein S11 [K02948]
  rpsL (OF122_09300): 30S ribosomal protein S12 [K02950]
  rpsM (OF122_09435): 30S ribosomal protein S13 [K02952]
  rpsN (OF122_09390): 30S ribosomal protein S14 [K02954]
  rpsO (OF122_19525): 30S ribosomal protein S15 [K02956]
  rpsP (OF122_00795): 30S ribosomal protein S16 [K02959]
  rpsQ (OF122_09370): 30S ribosomal protein S17 [K02961]
  rpsR (OF122_13425): 30S ribosomal protein S18 [K02963]
  rpsS (OF122_09345): 30S ribosomal protein S19 [K02965]
  rpsT (OF122_19650): 30S ribosomal protein S20 [K02968]
  rpsU (OF122_04305): 30S ribosomal protein S21 [K02970]
  rplA (OF122_09270): 50S ribosomal protein L1 [K02863]
  rplB (OF122_09340): 50S ribosomal protein L2 [K02886]
  rplC (OF122_09325): 50S ribosomal protein L3 [K02906]
  rplD (OF122_09330): 50S ribosomal protein L4 [K02926]
  rplE (OF122_09385): 50S ribosomal protein L5 [K02931]
  rplF (OF122_09400): 50S ribosomal protein L6 [K02933]
  rplL (OF122_09280): 50S ribosomal protein L7/L12 [K02935]
  rplI (OF122_13430): 50S ribosomal protein L9 [K02939]
  rplJ (OF122_09275): 50S ribosomal protein L10 [K02864]
  rplK (OF122_09265): 50S ribosomal protein L11 [K02867]
  rplM (OF122_11670): 50S ribosomal protein L13 [K02871]
  rplN (OF122_09375): 50S ribosomal protein L14 [K02874]
  rplO (OF122_09420): 50S ribosomal protein L15 [K02876]
  rplP (OF122_09360): 50S ribosomal protein L16 [K02878]
  rplQ (OF122_09450): 50S ribosomal protein L17 [K02879]
  rplR (OF122_09405): 50S ribosomal protein L18 [K02881]
  rplS (OF122_00810): 50S ribosomal protein L19 [K02884]
  rplT (OF122_18640): 50S ribosomal protein L20 [K02887]
  OF122_01385: 50S ribosomal protein L21 [K02888]
  rplV (OF122_09350): 50S ribosomal protein L22 [K02890]
  OF122_09335: 50S ribosomal protein L23 [K02892]
  rplX (OF122_09380): 50S ribosomal protein L24 [K02895]
  OF122_05990: 50S ribosomal protein L25/general stress protein Ctc [K02897]
  rpmA (OF122_01380): 50S ribosomal protein L27 [K02899]
  rpmB (OF122_03205): 50S ribosomal protein L28 [K02902]
  rpmC (OF122_09365): 50S ribosomal protein L29 [K02904]
  rpmD (OF122_09415): 50S ribosomal protein L30 [K02907]
  rpmE (OF122_04370): 50S ribosomal protein L31 [K02909]
  rpmF (OF122_02775): 50S ribosomal protein L32 [K02911]
  rpmG (OF122_09660): 50S ribosomal protein L33 [K02913]
  rpmH (OF122_17435): 50S ribosomal protein L34 [K02914]
  rpmI (OF122_18635): 50S ribosomal protein L35 [K02916]
  ykgO (OF122_04225): type B 50S ribosomal protein L36 [K02919]
  OF122_03430: 16S ribosomal RNA [K01977]
  OF122_03445: 23S ribosomal RNA [K01980]
  rrf (OF122_03450): 5S ribosomal RNA [K01985]
